Organism: Eragrostis curvula
Source: MapMan bin assignment (PLAZA 5.0)

Regulatory component DCP1 (5):
EJB05_02320, EJB05_03427, EJB05_13252, EJB05_29421, EJB05_56610

Hydrolase component DCP2 (1):
EJB05_19298

Regulatory component DCP5 (2):
EJB05_31922 EJB05_55587

Scaffold component VCS (2):
EJB05_19816, EJB05_45147

MapMan bin: RNA processing > RNA surveillance > mRNA deadenylation-dependent decay > mRNA decapping complex
Identifier: 16.4.2.2
Parent bin: RNA processing > RNA surveillance > mRNA deadenylation-dependent decay
Child terms with annotated genes: RNA processing > RNA surveillance > mRNA deadenylation-dependent decay > mRNA decapping complex > regulatory component DCP1 (5); RNA processing > RNA surveillance > mRNA deadenylation-dependent decay > mRNA decapping complex > hydrolase component DCP2 (1); RNA processing > RNA surveillance > mRNA deadenylation-dependent decay > mRNA decapping complex > regulatory component DCP5 (2); RNA processing > RNA surveillance > mRNA deadenylation-dependent decay > mRNA decapping complex > scaffold component VCS (2)
